Tryptophan metabolism - Janibacter indicus
KEGG pathway jte00380
Organism: Janibacter indicus (Prokaryotes > Bacteria > Actinomycetota > Janibacter)
Genes are placed on KEGG's reference pathway by orthology. The organism may not use every step.
Class: Metabolism > Amino acid metabolism

Reactions
L-Tryptophan => L-Formylkynurenine. L-Tryptophan + Oxygen <=> L-Formylkynurenine (R00678, EC 1.13.11.11). Catalysed by tryptophan 2,3-dioxygenase: ASJ30_05985.
3-Hydroxy-L-kynurenine => 3-Hydroxyanthranilate. 3-Hydroxy-L-kynurenine + H2O <=> 3-Hydroxyanthranilate + L-Alanine (R02668, EC 3.7.1.3). Catalysed by kynureninase: ASJ30_05980.
2-Aminomuconate semialdehyde => 2-Aminomuconate. 2-Aminomuconate semialdehyde + NAD+ + H2O <=> 2-Aminomuconate + H+ + NADH (R03889, EC 1.2.1.32). Catalysed by aminomuconate-semialdehyde/2-hydroxymuconate-6-semialdehyde dehydrogenase: ASJ30_00120.
3-Hydroxyanthranilate => Cinnavalininate. 2 3-Hydroxyanthranilate + 4 Oxygen <=> Cinnavalininate + 2 Superoxide + 2 Hydrogen peroxide + 2 H+ (R02670, EC 1.11.1.6). Catalysed by catalase: ASJ30_04670, ASJ30_09025.
(Indol-3-yl)acetamide => Indole-3-acetate. (Indol-3-yl)acetamide + H2O <=> Indole-3-acetate + Ammonia (R03096, EC 3.5.1.4). Catalysed by amidase: ASJ30_10995, ASJ30_13935.
L-Formylkynurenine => Formylanthranilate. L-Formylkynurenine + H2O <=> Formylanthranilate + L-Alanine (R03936, EC 3.7.1.3). Catalysed by kynureninase: ASJ30_05980.
L-Kynurenine => Anthranilate. L-Kynurenine + H2O <=> Anthranilate + L-Alanine (R00987, EC 3.7.1.3). Catalysed by kynureninase: ASJ30_05980.
2-Oxoadipate => Glutaryl-CoA. 2-Oxoadipate + CoA + NAD+ <=> Glutaryl-CoA + CO2 + NADH + H+ (R01933, EC 1.2.1.-). Catalysed by dihydrolipoyl dehydrogenase: ASJ30_06425, ASJ30_10210.
Glutaryl-CoA => Crotonoyl-CoA. Glutaryl-CoA + Electron-transferring flavoprotein <=> Crotonoyl-CoA + Reduced electron-transferring flavoprotein + CO2 (R02488, EC 1.3.8.6). Catalysed by glutaryl-CoA dehydrogenase: ASJ30_12660.
Crotonoyl-CoA => (S)-3-Hydroxybutanoyl-CoA. (S)-3-Hydroxybutanoyl-CoA <=> Crotonoyl-CoA + H2O (R03026, EC 4.2.1.17). Catalysed by enoyl-CoA hydratase: ASJ30_04425, ASJ30_13260; 3-hydroxyacyl-CoA dehydrogenase / enoyl-CoA hydratase / 3-hydroxybutyryl-CoA epimerase: ASJ30_00315.
(S)-3-Hydroxybutanoyl-CoA => Acetoacetyl-CoA. (S)-3-Hydroxybutanoyl-CoA + NAD+ <=> Acetoacetyl-CoA + NADH + H+ (R01975, EC 1.1.1.35). Catalysed by 3-hydroxyacyl-CoA dehydrogenase / enoyl-CoA hydratase / 3-hydroxybutyryl-CoA epimerase: ASJ30_00315.
Acetoacetyl-CoA => Acetyl-CoA. 2 Acetyl-CoA <=> CoA + Acetoacetyl-CoA (R00238, EC 2.3.1.9). Catalysed by acetyl-CoA C-acetyltransferase: ASJ30_00310, ASJ30_00595, ASJ30_04350, ASJ30_07165, ASJ30_10975, ASJ30_13520, ASJ30_13645.
